TRNA-queuosine biosynthesis in Sphingomonas sanxanigenens DSM 19645 = NX02

Class: tRNA modification. Proteins placed by automatic annotation (unreviewed entries).

Member: preQ1 synthase (EC 1.7.1.13). Genes: queF (NX02_14030, W0A3T6)
  7-aminomethyl-7-carbaguanine + 2 NADP(+) = 7-cyano-7-carbaguanine + 2 NADPH + 3 H(+) [RHEA:13409]
Member: tRNA-guanosine(34) preQ1 transglycosylase (EC 2.4.2.29). Genes: tgt (NX02_29105, W0ANS5)
  7-aminomethyl-7-carbaguanine + guanosine(34) in tRNA = 7-aminomethyl-7-carbaguanosine(34) in tRNA + guanine [RHEA:24104]
Member: S-adenosylmethionine:tRNA ribosyltransferase-isomerase (EC 2.4.99.17). Genes: queA (NX02_22490, W0AHV4)
  7-aminomethyl-7-carbaguanosine(34) in tRNA + S-adenosyl-L-methionine = epoxyqueuosine(34) in tRNA + adenine + L-methionine + 2 H(+) [RHEA:32155]
Member: epoxyqueuosine reductase (EC 1.17.99.6). Genes: queG (NX02_26850, W0AGC3)
  epoxyqueuosine(34) in tRNA + AH2 = queuosine(34) in tRNA + A + H2O [RHEA:32159]
